One subsystem of Gut microbiome atlas model msp_1640, a genome-scale metabolic model of unclassified Bacteroidales [Alistipes] sp. CAG:831 (metagenomic species pangenome msp_1640): 7 reactions.
The model file names no subsystems; reactions are grouped by the subsystem or pathway that their identifiers have in BiGG, VMH, KEGG or MetaCyc, so a group may be only a fragment of its pathway.

1. Glycerol-ester acylhydrolase, EC 3.1.1.23, 3.1.1.79
   H2O + Glyceride -> Carboxylic acid + H+ + Glycerol  (cytosol)

2. acyl-CoA:sn-glycerol-3-phosphate 1-O-acyltransferase, EC 2.3.1.15
   Glycerol-3-phosphate + Acyl-CoA -> CoA + 1-Acyl-sn-glycerol 3-phosphate  (cytosol)

3. 1-acylglycerol-3-phosphate O-acyltransferase, EC 2.3.1.51
   1-Acyl-sn-glycerol 3-phosphate + Acyl-CoA -> CoA + 1,2-diacyl-sn-glycerol 3-phosphate  (cytosol)

4. ATP:1,2-diacylglycerol 3-phosphotransferase, EC 2.7.1.107
   ATP + 1,2-Diacyl-sn-glycerol -> ADP + 1,2-diacyl-sn-glycerol 3-phosphate  (cytosol)

5. UDPglucose:1,2-diacylglycerol 3-D-glucosyltransferase, EC 2.4.1.157
   UDP-glucose + 1,2-Diacyl-sn-glycerol <-> UDP + Glcbeta1->3acyl2Gro  (cytosol)

6. Diglucosyl diacylglycerol synthase, EC 2.4.1.-
   UDP-glucose + Glcbeta1->3acyl2Gro <-> UDP + Diglucosyl-diacylglycerol  (cytosol)

7. Digalactosyl-diacylglycerol galactohydrolase, EC 3.2.1.22
   H2O + DGDG -> Galactose + MGDG  (cytosol)

Subsystem: Glycerolipid metabolism